# Glycolysis / Gluconeogenesis - Escherichia ruysiae
KEGG pathway eruy00010
Organism: Escherichia ruysiae (Prokaryotes > Bacteria > Enterobacteria > Escherichia)
Projected from a reference pathway through KEGG orthologs, so not all of it need apply to this organism.
Class: Metabolism > Carbohydrate metabolism

Glycolysis is the process of converting glucose into pyruvate and generating small amounts of ATP (energy) and NADH (reducing power). It is a central pathway that produces important precursor metabolites: six-carbon compounds of glucose-6P and fructose-6P and three-carbon compounds of glycerone-P, glyceraldehyde-3P, glycerate-3P, phosphoenolpyruvate, and pyruvate. Acetyl-CoA, another important precursor metabolite, is produced by oxidative decarboxylation of pyruvate. When the enzyme genes of this pathway are examined in completely sequenced genomes, the reaction steps of three-carbon compounds from glycerone-P to pyruvate form a conserved core module, which is found in almost all organisms and which sometimes contains operon structures in bacterial genomes. Gluconeogenesis is a synthesis pathway of glucose from noncarbohydrate precursors. It is essentially a reversal of glycolysis with minor variations of alternative paths.

Glycolysis (Embden-Meyerhof pathway), glucose => pyruvate (module M00001, complete in this genome):
(1) alpha-D-Glucose => alpha-D-Glucose 6-phosphate. ATP + alpha-D-Glucose <=> ADP + alpha-D-Glucose 6-phosphate (R01786, EC 2.7.1.2). Catalysed by glucokinase: glk (OSH18_19500).
(2) alpha-D-Glucose 6-phosphate <=> D-Fructose 6-phosphate (R13199, EC 5.3.1.9). Catalysed by glucose-6-phosphate isomerase: pgi (OSH18_14570).
(3) D-Fructose 6-phosphate => D-Fructose 1,6-bisphosphate. ATP + D-Fructose 6-phosphate <=> ADP + D-Fructose 1,6-bisphosphate (R00756, EC 2.7.1.11). Catalysed by 6-phosphofructokinase 1: pfkA (OSH18_13880); 6-phosphofructokinase 2: pfkB (OSH18_03345).
(4) D-Fructose 1,6-bisphosphate <=> Glycerone phosphate + D-Glyceraldehyde 3-phosphate (R01068, EC 4.1.2.13). Catalysed by fructose-bisphosphate aldolase, class II: fbaA (OSH18_17175); fructose-bisphosphate aldolase, class I: fbaB (OSH18_20790).
(5) Glycerone phosphate <=> D-Glyceraldehyde 3-phosphate. D-Glyceraldehyde 3-phosphate <=> Glycerone phosphate (R01015, EC 5.3.1.1). Catalysed by triosephosphate isomerase (TIM): tpiA (OSH18_13895).
(6) D-Glyceraldehyde 3-phosphate <=> 3-Phospho-D-glyceroyl phosphate. D-Glyceraldehyde 3-phosphate + Orthophosphate + NAD+ <=> 3-Phospho-D-glyceroyl phosphate + NADH + H+ (R01061, EC 1.2.1.12). Catalysed by glyceraldehyde 3-phosphate dehydrogenase (phosphorylating): gap (OSH18_02100), gapA (OSH18_03575).
(7) 3-Phospho-D-glyceroyl phosphate <=> 3-Phospho-D-glycerate. ATP + 3-Phospho-D-glycerate <=> ADP + 3-Phospho-D-glyceroyl phosphate (R01512, EC 2.7.2.3). Catalysed by phosphoglycerate kinase: pgk (OSH18_17170).
(8) 3-Phospho-D-glycerate <=> 2-Phospho-D-glycerate. 2-Phospho-D-glycerate <=> 3-Phospho-D-glycerate (R01518, EC 5.4.2.11, 5.4.2.12). Catalysed by 2,3-bisphosphoglycerate-dependent phosphoglycerate mutase: gpmA (OSH18_05940); 2,3-bisphosphoglycerate-independent phosphoglycerate mutase: gpmM (OSH18_13650); 2,3-bisphosphoglycerate-dependent phosphoglycerate mutase: gpmB (OSH18_09620).
(9) 2-Phospho-D-glycerate <=> Phosphoenolpyruvate. 2-Phospho-D-glycerate <=> Phosphoenolpyruvate + H2O (R00658, EC 4.2.1.11). Catalysed by enolase 1/2/3: eno (OSH18_17810).
(10) Phosphoenolpyruvate => Pyruvate. ATP + Pyruvate <=> ADP + Phosphoenolpyruvate (R00200, EC 2.7.1.40). Catalysed by pyruvate kinase: pykF (OSH18_03110), pyk (OSH18_03965).

Gluconeogenesis, oxaloacetate => fructose-6P (module M00003, complete in this genome):
(1) Oxaloacetate => Phosphoenolpyruvate. ATP + Oxaloacetate <=> ADP + Phosphoenolpyruvate + CO2 (R00341, EC 4.1.1.49). Catalysed by phosphoenolpyruvate carboxykinase (ATP): pckA (OSH18_11170).
(2) Phosphoenolpyruvate <=> 2-Phospho-D-glycerate. Reaction R00658 (eno), as in step 9 of module M00001.
(3) 2-Phospho-D-glycerate <=> 3-Phospho-D-glycerate. Reaction R01518 (gpmA, gpmM, gpmB), as in step 8 of module M00001.
(4) 3-Phospho-D-glycerate <=> 3-Phospho-D-glyceroyl phosphate. Reaction R01512 (pgk), as in step 7 of module M00001.
(5) 3-Phospho-D-glyceroyl phosphate <=> D-Glyceraldehyde 3-phosphate. Reaction R01061 (gap, gapA), as in step 6 of module M00001.
(6) D-Glyceraldehyde 3-phosphate <=> Glycerone phosphate. Reaction R01015 (tpiA), as in step 5 of module M00001.
(7) Glycerone phosphate + D-Glyceraldehyde 3-phosphate <=> D-Fructose 1,6-bisphosphate. Reaction R01068 (fbaA, fbaB), as in step 4 of module M00001.
(8) D-Fructose 1,6-bisphosphate => D-Fructose 6-phosphate. D-Fructose 1,6-bisphosphate + H2O <=> D-Fructose 6-phosphate + Orthophosphate (R00762, EC 3.1.3.11). Catalysed by fructose-1,6-bisphosphatase II: glpX (OSH18_13925); fructose-1,6-bisphosphatase I: fbp (OSH18_15520).

Pyruvate oxidation, pyruvate => acetyl-CoA (module M00307, complete in this genome):
(1) Pyruvate + Thiamin diphosphate => 2-(alpha-Hydroxyethyl)thiamine diphosphate. Pyruvate + Thiamin diphosphate <=> 2-(alpha-Hydroxyethyl)thiamine diphosphate + CO2 (R00014, EC 1.2.4.1). Catalysed by pyruvate dehydrogenase E1 component: aceE (OSH18_09060).
(2) 2-(alpha-Hydroxyethyl)thiamine diphosphate + Enzyme N6-(lipoyl)lysine <=> [Dihydrolipoyllysine-residue acetyltransferase] S-acetyldihydrolipoyllysine + Thiamin diphosphate (R03270, EC 1.2.4.1). Catalysed by pyruvate dehydrogenase E1 component: aceE.
(3) [Dihydrolipoyllysine-residue acetyltransferase] S-acetyldihydrolipoyllysine <=> Acetyl-CoA + Enzyme N6-(dihydrolipoyl)lysine. Acetyl-CoA + Enzyme N6-(dihydrolipoyl)lysine <=> CoA + [Dihydrolipoyllysine-residue acetyltransferase] S-acetyldihydrolipoyllysine (R02569, EC 2.3.1.12). Catalysed by pyruvate dehydrogenase E2 component (dihydrolipoyllysine-residue acetyltransferase): aceF (OSH18_09055).
  Alternative to steps 1-3: Pyruvate => Acetyl-CoA. Pyruvate + CoA + NAD+ <=> Acetyl-CoA + CO2 + NADH + H+ (R00209, EC 1.2.1.104). Catalysed by pyruvate dehydrogenase E1 component: aceE; dihydrolipoyl dehydrogenase: lpdA (OSH18_09050); pyruvate dehydrogenase E2 component (dihydrolipoyllysine-residue acetyltransferase): aceF. Alternatively: 2 Reduced ferredoxin + Acetyl-CoA + CO2 + 2 H+ <=> 2 Oxidized ferredoxin + Pyruvate + CoA (R01196, EC 1.2.7.1). Catalysed by pyruvate-ferredoxin/flavodoxin oxidoreductase: nifJ (OSH18_02030). Alternatively: Pyruvate + CoA + Oxidized flavodoxin <=> Acetyl-CoA + CO2 + Reduced flavodoxin (R10866, EC 1.2.8.1). Catalysed by pyruvate-ferredoxin/flavodoxin oxidoreductase: nifJ.
(4) Enzyme N6-(dihydrolipoyl)lysine <=> Enzyme N6-(lipoyl)lysine. Enzyme N6-(dihydrolipoyl)lysine + NAD+ <=> Enzyme N6-(lipoyl)lysine + NADH + H+ (R07618, EC 1.8.1.4). Catalysed by dihydrolipoyl dehydrogenase: lpdA.

Further reactions:
  alpha-D-Glucose <=> beta-D-Glucose (R01602, EC 5.1.3.3). Catalysed by aldose 1-epimerase: OSH18_12215, galM (OSH18_05935).
  beta-D-Glucose => beta-D-Glucose 6-phosphate. ATP + beta-D-Glucose <=> ADP + beta-D-Glucose 6-phosphate (R01600, EC 2.7.1.2). Catalysed by glucokinase: glk.
  alpha-D-Glucose 6-phosphate <=> beta-D-Glucose 6-phosphate (R02739, EC 5.1.3.15, 5.3.1.9). Catalysed by glucose-6-phosphate 1-epimerase: OSH18_03580; glucose-6-phosphate isomerase: pgi.
  alpha-D-Glucose 6-phosphate <=> beta-D-Fructose 6-phosphate (R02740, EC 5.3.1.9). Catalysed by glucose-6-phosphate isomerase: pgi.
  Pyruvate <=> Phosphoenolpyruvate. ATP + Pyruvate + H2O <=> AMP + Phosphoenolpyruvate + Orthophosphate (R00199, EC 2.7.9.2). Catalysed by pyruvate, water dikinase: ppsA (OSH18_03245).
  Acetate => Acetyl-CoA. ATP + Acetate + CoA <=> AMP + Diphosphate + Acetyl-CoA (R00235, EC 6.2.1.1). Catalysed by acetyl-CoA synthetase: acs (OSH18_14785).
  Acetaldehyde <=> Acetate. Acetaldehyde + NADP+ + H2O <=> Acetate + NADPH + H+ (R00711, EC 1.2.1.-). Catalysed by aldehyde dehydrogenase: aldB (OSH18_13790).
  Ethanol <=> Acetaldehyde. Ethanol + NADP+ <=> Acetaldehyde + NADPH + H+ (R00746, EC 1.1.1.2). Catalysed by alcohol dehydrogenase (NADP+): OSH18_07885.
  Ethanol <=> Acetaldehyde. Ethanol + NAD+ <=> Acetaldehyde + NADH + H+ (R00754, EC 1.1.1.1). Catalysed by S-(hydroxymethyl)glutathione dehydrogenase / alcohol dehydrogenase: frmA (OSH18_07660); alcohol dehydrogenase: eutG (OSH18_19240); acetaldehyde dehydrogenase / alcohol dehydrogenase: adhE (OSH18_01500); alcohol dehydrogenase, propanol-preferring: adhP (OSH18_02375); alcohol dehydrogenase: yiaY (OSH18_13785).
  D-Glucose 1-phosphate => alpha-D-Glucose. D-Glucose 1-phosphate + H2O <=> alpha-D-Glucose + Orthophosphate (R00947, EC 3.1.3.10). Catalysed by glucose-1-phosphatase: agp (OSH18_04670); glucose-1-phosphatase: yihX (OSH18_12210).
  D-Glucose 1-phosphate <=> alpha-D-Glucose 6-phosphate (R00959, EC 5.4.2.2). Catalysed by phosphoglucomutase: pgm (OSH18_06230).
  D-Glucose => alpha-D-Glucose 6-phosphate. Protein N(pi)-phospho-L-histidine + D-Glucose <=> Protein histidine + alpha-D-Glucose 6-phosphate (R02738, EC 2.7.1.199). Catalysed by sugar PTS system EIIA component: crr (OSH18_19360); glucose PTS system EIICB or EIICBA component: ptsG (OSH18_04255); maltose/glucose PTS system EIICB component: malX (OSH18_02820).
  Salicin => Salicin 6-phosphate. Protein N(pi)-phospho-L-histidine + Salicin <=> Protein histidine + Salicin 6-phosphate (R04394, EC 2.7.1.-). Catalysed by beta-glucoside (arbutin/salicin/cellobiose) PTS system EIICB component: ascF (OSH18_18085); sugar PTS system EIIA component: crr.
  Salicin 6-phosphate => beta-D-Glucose 6-phosphate. Salicin 6-phosphate + H2O <=> Salicyl alcohol + beta-D-Glucose 6-phosphate (R05134, EC 3.2.1.86). Catalysed by 6-phospho-beta-glucosidase: celF (OSH18_03395); 6-phospho-beta-glucosidase: bglA (OSH18_17300), ascB (OSH18_18080).
  Arbutin => Arbutin 6-phosphate. Protein N(pi)-phospho-L-histidine + Arbutin <=> Protein histidine + Arbutin 6-phosphate (R05132, EC 2.7.1.-). Catalysed by beta-glucoside (arbutin/salicin/cellobiose) PTS system EIICB component: ascF; sugar PTS system EIIA component: crr.
  Arbutin 6-phosphate => beta-D-Glucose 6-phosphate. Arbutin 6-phosphate + H2O <=> Hydroquinone + beta-D-Glucose 6-phosphate (R05133, EC 3.2.1.86). Catalysed by 6-phospho-beta-glucosidase: celF; 6-phospho-beta-glucosidase: bglA, ascB.

Modules complete in this genome:
  Glycolysis, core module involving three-carbon compounds (M00002)
  Gluconeogenesis, oxaloacetate => fructose-6P (M00003)
  Glycolysis (Embden-Meyerhof pathway), glucose => pyruvate (M00001)
  Pyruvate oxidation, pyruvate => acetyl-CoA (M00307)
